AGORA2 Faecalitalea cylindroides ATCC 27803: Urea cycle
Organism: Faecalitalea cylindroides ATCC 27803
3 reactions and 5 genes.

1. N-acetylglutamate synthase (ACGS), EC 2.3.1.1
   Acetyl-CoA + L-glutamate => N-acetyl-L-glutamate(2-) + CoA + H+  (cytosol)
   Genes: HMPREF0367_RS04775 or HMPREF0367_RS02440 or HMPREF0367_RS02960 or HMPREF0367_RS10225

2. Acetylornithine deacetylase, reversible (ACODAr), EC 3.5.1.14, 3.5.1.16
   N(2)-acetyl-L-ornithine + H2O <=> Acetate + Ornithine  (cytosol)
   Genes: HMPREF0367_RS04860

3. L-Glutamate 5-Semialdehyde Dehydratase (Spontaneous) (G5SADs)
   L-Glutamate 5-semialdehyde => 1-Pyrroline-5-carboxylate + H2O + H+  (cytosol)

Genes: HMPREF0367_RS04775, HMPREF0367_RS02440, HMPREF0367_RS02960, HMPREF0367_RS10225, HMPREF0367_RS04860